# Butanoate metabolism - Klebsiella africana
KEGG pathway kar00650
Organism: Klebsiella africana (Prokaryotes > Bacteria > Enterobacteria > Klebsiella)
The steps and any description are KEGG's general ones. This genome's genes are matched to them by orthology.
Class: Metabolism > Carbohydrate metabolism

GABA (gamma-Aminobutyrate) shunt (module M00027, partly present):
(1) L-Glutamate => 4-Aminobutanoate. Reaction R00261. No gene is listed for this step.
(2) 4-Aminobutanoate <=> Succinate semialdehyde. 4-Aminobutanoate + 2-Oxoglutarate <=> Succinate semialdehyde + L-Glutamate (R01648, EC 2.6.1.19). Catalysed by 4-aminobutyrate aminotransferase: LGL98_01475; 4-aminobutyrate aminotransferase / (S)-3-amino-2-methylpropionate transaminase / 5-aminovalerate transaminase: gabT (LGL98_20075).
(3) Succinate semialdehyde => Succinate. Succinate semialdehyde + NAD+ + H2O <=> Succinate + NADH + H+ (R00713, EC 1.2.1.16, 1.2.1.24). Catalysed by succinate-semialdehyde dehydrogenase / glutarate-semialdehyde dehydrogenase: LGL98_16165, gabD (LGL98_20070), LGL98_21910; succinate-semialdehyde dehydrogenase: sad (LGL98_13005). Alternatively: Succinate semialdehyde + NADP+ + H2O <=> Succinate + NADPH + H+ (R00714, EC 1.2.1.16, 1.2.1.79). Catalysed by succinate-semialdehyde dehydrogenase / glutarate-semialdehyde dehydrogenase: LGL98_16165, gabD, LGL98_21910; succinate-semialdehyde dehydrogenase: sad.

Further reactions:
* Acetyl-CoA <=> Acetoacetyl-CoA. 2 Acetyl-CoA <=> CoA + Acetoacetyl-CoA (R00238, EC 2.3.1.9). Catalysed by acetyl-CoA C-acetyltransferase: LGL98_12570, LGL98_12710, LGL98_04275, LGL98_10625.
* Acetoacetate <=> (R)-3-Hydroxybutanoate. (R)-3-Hydroxybutanoate + NAD+ <=> Acetoacetate + NADH + H+ (R01361, EC 1.1.1.30). Catalysed by 3-hydroxybutyrate dehydrogenase: LGL98_10610.
* Acetoacetate <=> Acetoacetyl-CoA. Succinyl-CoA + Acetoacetate <=> Succinate + Acetoacetyl-CoA (R00410, EC 2.8.3.5). Catalysed by 3-oxoacid CoA-transferase subunit A: LGL98_10635; 3-oxoacid CoA-transferase subunit B: LGL98_10630.
* Acetoacetyl-CoA <=> Acetoacetate. Acetoacetyl-CoA + Acetate <=> Acetoacetate + Acetyl-CoA (R01359, EC 2.8.3.8). Catalysed by acetate CoA/acetoacetate CoA-transferase alpha subunit: LGL98_12540; acetate CoA/acetoacetate CoA-transferase beta subunit: LGL98_12545.
* Succinate <=> Fumarate. Quinone + Succinate <=> Hydroquinone + Fumarate (R02164, EC 1.3.5.1). Catalysed by succinate dehydrogenase flavoprotein subunit: sdhA (LGL98_17625); succinate dehydrogenase iron-sulfur subunit: sdhB (LGL98_17620); succinate dehydrogenase cytochrome b subunit: sdhC (LGL98_17635); succinate dehydrogenase membrane anchor subunit: sdhD (LGL98_17630); succinate dehydrogenase flavoprotein subunit: frdA (LGL98_22920); succinate dehydrogenase iron-sulfur subunit: frdB (LGL98_22925); succinate dehydrogenase subunit C: frdC (LGL98_22930); succinate dehydrogenase subunit D: frdD (LGL98_22935).
* (R)-Malate <=> Pyruvate. (R)-Malate + NAD+ <=> Pyruvate + CO2 + NADH + H+ (R00215, EC 1.1.1.83). Catalysed by tartrate dehydrogenase/decarboxylase / D-malate dehydrogenase: LGL98_14715, LGL98_16150.
* Pyruvate => Acetyl-CoA. Acetyl-CoA + Formate <=> CoA + Pyruvate (R00212, EC 2.3.1.54). Catalysed by formate C-acetyltransferase: pflB (LGL98_16620), pflB (LGL98_09495).
* Pyruvate => (S)-2-Acetolactate. (S)-2-Acetolactate + CO2 <=> 2 Pyruvate (R00226, EC 2.2.1.6). Catalysed by acetolactate synthase I/II/III large subunit: ilvI (LGL98_21025), ilvG (LGL98_24330), ilvB (LGL98_00150), LGL98_05310, alsS (LGL98_10590); acetolactate synthase I/III small subunit: ilvN (LGL98_21020), ilvN (LGL98_00155); acetolactate synthase II small subunit: ilvM (LGL98_24325).
* (S)-2-Acetolactate => (R)-Acetoin. (S)-2-Acetolactate <=> (R)-Acetoin + CO2 (R02948, EC 4.1.1.5). Catalysed by acetolactate decarboxylase: budA (LGL98_10595).
* (R)-Acetoin <=> (R,R)-Butane-2,3-diol. (R,R)-Butane-2,3-diol + NAD+ <=> (R)-Acetoin + NADH + H+ (R02946, EC 1.1.1.4). Catalysed by meso-butanediol dehydrogenase / (S,S)-butanediol dehydrogenase / diacetyl reductase: LGL98_10585.
* Diacetyl => (R)-Acetoin. (R)-Acetoin + NAD+ <=> Diacetyl + NADH + H+ (R02855, EC 1.1.1.303). Catalysed by meso-butanediol dehydrogenase / (S,S)-butanediol dehydrogenase / diacetyl reductase: LGL98_10585.
* Diacetyl => (S)-Acetoin. Diacetyl + NADH + H+ <=> (S)-Acetoin + NAD+ (R09078, EC 1.1.1.304). Catalysed by meso-butanediol dehydrogenase / (S,S)-butanediol dehydrogenase / diacetyl reductase: LGL98_10585.
* (S)-Acetoin <=> (S,S)-Butane-2,3-diol. (S,S)-Butane-2,3-diol + NAD+ <=> (S)-Acetoin + NADH + H+ (R03707, EC 1.1.1.76). Catalysed by meso-butanediol dehydrogenase / (S,S)-butanediol dehydrogenase / diacetyl reductase: LGL98_10585.
* Pyruvate => Acetyl-CoA. 2 Reduced ferredoxin + Acetyl-CoA + CO2 + 2 H+ <=> 2 Oxidized ferredoxin + Pyruvate + CoA (R01196, EC 1.2.7.1). Catalysed by pyruvate-ferredoxin/flavodoxin oxidoreductase: nifJ (LGL98_14040).
* Butanal => Butanoyl-CoA. Butanal + CoA + NAD+ <=> Butanoyl-CoA + NADH + H+ (R01172, EC 1.2.1.10). Catalysed by acetaldehyde dehydrogenase / alcohol dehydrogenase: adhE (LGL98_09945).
* Butanoyl-CoA <=> Butanoic acid. Butanoyl-CoA + Acetate <=> Butanoic acid + Acetyl-CoA (R01179, EC 2.8.3.8). Catalysed by acetate CoA/acetoacetate CoA-transferase alpha subunit: LGL98_12540; acetate CoA/acetoacetate CoA-transferase beta subunit: LGL98_12545.
* Crotonoyl-CoA <=> (S)-3-Hydroxybutanoyl-CoA. (S)-3-Hydroxybutanoyl-CoA <=> Crotonoyl-CoA + H2O (R03026, EC 4.2.1.150, 4.2.1.17). Catalysed by enoyl-CoA hydratase: LGL98_13940; short-chain-enoyl-CoA hydratase: LGL98_22680; 3-hydroxyacyl-CoA dehydrogenase / enoyl-CoA hydratase / 3-hydroxybutyryl-CoA epimerase: fadJ (LGL98_07135); 3-hydroxyacyl-CoA dehydrogenase / enoyl-CoA hydratase / 3-hydroxybutyryl-CoA epimerase / enoyl-CoA isomerase: fadB (LGL98_23965).
* (S)-3-Hydroxybutanoyl-CoA <=> Acetoacetyl-CoA. (S)-3-Hydroxybutanoyl-CoA + NAD+ <=> Acetoacetyl-CoA + NADH + H+ (R01975, EC 1.1.1.35). Catalysed by 3-hydroxyacyl-CoA dehydrogenase / enoyl-CoA hydratase / 3-hydroxybutyryl-CoA epimerase: fadJ; 3-hydroxyacyl-CoA dehydrogenase / enoyl-CoA hydratase / 3-hydroxybutyryl-CoA epimerase / enoyl-CoA isomerase: fadB.
* (S)-3-Hydroxybutanoyl-CoA <=> Acetoacetyl-CoA. (S)-3-Hydroxybutanoyl-CoA + NADP+ <=> Acetoacetyl-CoA + NADPH + H+ (R01976, EC 1.1.1.157). Catalysed by 3-hydroxybutyryl-CoA dehydrogenase: LGL98_12560, LGL98_13930, LGL98_10620.
* (S)-3-Hydroxybutanoyl-CoA <=> (R)-3-Hydroxybutanoyl-CoA (R03276, EC 5.1.2.3). Catalysed by 3-hydroxyacyl-CoA dehydrogenase / enoyl-CoA hydratase / 3-hydroxybutyryl-CoA epimerase: fadJ; 3-hydroxyacyl-CoA dehydrogenase / enoyl-CoA hydratase / 3-hydroxybutyryl-CoA epimerase / enoyl-CoA isomerase: fadB.
* 4-Hydroxybutanoic acid <=> Succinate semialdehyde. 4-Hydroxybutanoic acid + NAD+ <=> Succinate semialdehyde + NADH + H+ (R01644, EC 1.1.1.61). Catalysed by 4-hydroxybutyrate dehydrogenase / sulfolactaldehyde 3-reductase: yihU (LGL98_24785).
* Glutaconyl-1-CoA => Crotonoyl-CoA. Glutaconyl-1-CoA <=> Crotonoyl-CoA + CO2 (R03028, EC 1.3.8.6, 7.2.4.5). Catalysed by carboxybiotin decarboxylase: LGL98_02455.
* meso-2,3-Butanediol <=> (R)-Acetoin. meso-2,3-Butanediol + NAD+ <=> (R)-Acetoin + NADH + H+ (R10505, EC 1.1.1.-). Catalysed by meso-butanediol dehydrogenase / (S,S)-butanediol dehydrogenase / diacetyl reductase: LGL98_10585.

Compounds on the reference map, across all species:
Pyruvate; Acetyl-CoA; L-Glutamate; 2-Oxoglutarate; Succinate; Succinyl-CoA; Fumarate; Methanol; Butanoyl-CoA; Acetoacetate; Acetone; Succinate semialdehyde; Butanoic acid; Acetoacetyl-CoA; 4-Aminobutanoate; (S)-3-Hydroxy-3-methylglutaryl-CoA; (R)-Malate; Diacetyl; (R)-Acetoin; Crotonoyl-CoA; 4-Hydroxybutanoic acid; (R)-3-Hydroxybutanoate; (S)-3-Hydroxybutanoyl-CoA; Maleic acid; Butanal; (S)-Acetoin; Propan-2-ol; Vinylacetyl-CoA; Glutaconyl-1-CoA; Butanoylphosphate; 2-Hydroxyglutarate; (R,R)-Butane-2,3-diol; (S,S)-Butane-2,3-diol; 2-Hydroxyglutaryl-CoA; (R)-3-Hydroxybutanoyl-CoA; (R)-3-((R)-3-Hydroxybutanoyloxy)butanoate; (S)-2-Acetolactate; 1-Butanol; Poly-beta-hydroxybutyrate; 3-Butynoate; 3-Butyn-1-al; 3-Butyn-1-ol; 4-Hydroxybutyryl-CoA; Methyl acetate; meso-2,3-Butanediol; Propane; Butane

Related pathways:
* Glycolysis / Gluconeogenesis; Citrate cycle (TCA cycle); Alanine, aspartate and glutamate metabolism; Arginine and proline metabolism; Pyruvate metabolism; Vitamin B6 metabolism
